Galactose metabolism in Picrophilus torridus (strain ATCC 700027 / DSM 9790 / JCM 10055 / NBRC 100828)
Subsystem of Path2Models BMID000000141080, a genome-scale metabolic model of Picrophilus torridus (strain ATCC 700027 / DSM 9790 / JCM 10055 / NBRC 100828). It holds 11 reactions and 7 genes.
The model assigns no subsystems; reactions are grouped by the KEGG pathway of their KEGG reaction, so a group may be only a fragment of its pathway. Arrows are two-way because the pipeline did not curate directions.

- alpha-D-glucose 6-phosphate(2-) <-> alpha-D-glucose 1-phosphate(2-) in the intracellular. alpha-D-Glucose 1-phosphate 1,6-phosphomutase (EC 5.4.2.10, 5.4.2.2, 5.4.2.5, 5.4.2.6, 5.4.2.8), encoded by PTO1166.
- H(+) + alpha-D-glucose 6-phosphate(2-) + ADP <-> ATP + alpha-D-glucose in the intracellular. ATP:alpha-D-glucose 6-phosphotransferase (EC 2.7.1.1, 2.7.1.2), encoded by PTO1216.
- H2O + lactose <-> D-galactopyranose + alpha-D-glucose in the intracellular. Lactose galactohydrolase (EC 3.2.1.108, 3.2.1.23), encoded by PTO1259 or PTO1453.
- H2O + alpha-D-glucose 6-phosphate(2-) <-> phosphate + alpha-D-glucose in the intracellular. alpha-D-Glucose 6-phosphate phosphohydrolase (EC 3.1.3.9), encoded by PTO1216.
- H2O + galactan <-> galactan + D-galactopyranose in the intracellular. Galactan galactohydrolase (EC 3.2.1.23), encoded by PTO1259 or PTO1453.
- H(+) + D-tagatose 1,6-bisphosphate + ADP <-> ATP + D-tagatofuranose 6-phosphate(2-) in the intracellular. ATP:D-tagatose-6-phosphate 1-phosphotransferase (EC 2.7.1.11, 2.7.1.144, 2.7.1.145, 2.7.1.56), encoded by PTO1237.
- 2 H(+) + D-tagatose 1,6-bisphosphate + CDP <-> CTP(3-) + D-tagatofuranose 6-phosphate(2-) in the intracellular. CTP:D-Tagatose 6-phosphate 1-phosphotransferase (EC 2.7.1.11), encoded by PTO1237.
- 2 H(+) + D-tagatose 1,6-bisphosphate + UDP <-> UTP (3-) + D-tagatofuranose 6-phosphate(2-) in the intracellular. UTP:D-Tagatose 6-phosphate 1-phosphotransferase (EC 2.7.1.11), encoded by PTO1237.
- 2 H(+) + D-tagatose 1,6-bisphosphate + IDP <-> ITP(3-) + D-tagatofuranose 6-phosphate(2-) in the intracellular. ITP:D-Tagatose 6-phosphate 1-phosphotransferase (EC 2.7.1.11), encoded by PTO1237.
- sucrose + H2O <-> beta-D-fructofuranose + D-glucopyranose in the intracellular. sucrose glucohydrolase (EC 3.2.1.10, 3.2.1.20, 3.2.1.26, 3.2.1.48), encoded by PTO0092.
- UDP-D-glucose(2-) <-> UDP-alpha-D-galactose in the intracellular. UDP-glucose 4-epimerase (EC 5.1.3.2), encoded by PTO0541.

Genes: PTO1166, PTO1216, PTO1237, PTO0092, PTO1259, PTO1453, PTO0541